L-cysteine biosynthesis in Syntrophus aciditrophicus SB

Class: Amino-acid biosynthesis. Proteins placed by automatic annotation (unreviewed entries).

Sub-pathway: L-cysteine from L-serine
Step 2 of 2: cysteine synthase (EC 2.5.1.47). Genes: cysS (SYN_00075, Q2LQ77), SYN_00446 (Q2LUV8), SYN_01253 (Q2LWA4)
  O-acetyl-L-serine + hydrogen sulfide = L-cysteine + acetate [RHEA:14829]
